Lyases: carbon-carbon lyases (EC 4.1) in the metabolic network rhea_EMENI of Emericella nidulans (strain FGSC A4 / ATCC 38163 / CBS 112.46 / NRRL 194 / M139) (Aspergillus nidulans)

- phosphoenolpyruvate carboxykinase (ATP): ADP + CO2 + phosphoenolpyruvate <=> ATP + oxaloacetate [generic compartment 1]. Genes: acuF. EC 4.1.1.49
- pyruvate decarboxylase: CO2 + acetaldehyde <=> H(+) + pyruvate [generic compartment 1]. Genes: AN4888. EC 4.1.1.1
- cyclopenase: viridicatin + H(+) + methyl isocyanate <=> (-)-cyclopenine [generic compartment 1]. Genes: AN9228. EC 4.1.99.27
- cyclopenase: 4'-methoxyviridicatin + H(+) + methyl isocyanate <=> (-)-4'-methoxycyclopenine [generic compartment 1]. Genes: AN9228. EC 4.1.99.27
- indole-3-glycerol-phosphate synthase: CO2 + (1S,2R)-1-C-(indol-3-yl)glycerol 3-phosphate + H2O <=> 1-(2-carboxyphenylamino)-1-deoxy-D-ribulose 5-phosphate + H(+) [generic compartment 1]. Genes: AN0648. EC 4.1.1.48
- methylisocitrate lyase: (2S,3R)-3-hydroxybutane-1,2,3-tricarboxylate <=> pyruvate + succinate [generic compartment 1]. Genes: AN5634 or AN8755. EC 4.1.3.30, 4.1.3.1
- pyruvate decarboxylase: CO2 + an aldehyde <=> a 2-oxocarboxylate [generic compartment 1]. Genes: AN4888. EC 4.1.1.1
- orotidine-5'-phosphate decarboxylase: orotidine 5'-phosphate + H(+) <=> UMP + CO2 [generic compartment 1]. Genes: pyrG. EC 4.1.1.23
- isocitrate lyase: D-threo-isocitrate <=> succinate + glyoxylate [generic compartment 1]. Genes: AN5634. EC 4.1.3.1
- atrochrysone carboxylate + H(+) <=> atrochrysone + CO2 [generic compartment 1]. Genes: ANIA_10022. EC 4.1.1
- 4-hydroxy-2-oxoglutarate aldolase: (4R)-4-hydroxy-2-oxoglutarate <=> pyruvate + glyoxylate [generic compartment 1]. Genes: AN1503. EC 4.1.3.16
- 4-hydroxy-2-oxoglutarate aldolase: (4S)-4-hydroxy-2-oxoglutarate <=> pyruvate + glyoxylate [generic compartment 1]. Genes: AN1503. EC 4.1.3.16
- anthranilate synthase: anthranilate + H(+) + pyruvate + L-glutamate <=> chorismate + L-glutamine [generic compartment 1]. Genes: AN0648. EC 4.1.3.27
